A KEGG organism pathway
Organism: Streptococcus lactarius (Prokaryotes > Bacteria > Bacilli > Streptococcus)
Derived from the reference map by orthology, which does not show that the pathway is active here.

[Reactions]
* L-Aspartate => 4-Phospho-L-aspartate. ATP + L-Aspartate <=> ADP + 4-Phospho-L-aspartate (R00480, EC 2.7.2.4). Catalysed by aspartate kinase: J4854_02280.
* Pyruvate + L-Aspartate 4-semialdehyde => (2S,4S)-4-Hydroxy-2,3,4,5-tetrahydrodipicolinate. L-Aspartate 4-semialdehyde + Pyruvate <=> (2S,4S)-4-Hydroxy-2,3,4,5-tetrahydrodipicolinate + H2O (R10147, EC 4.3.3.7). Catalysed by 4-hydroxy-tetrahydrodipicolinate synthase: dapA (J4854_06015).
* (2S,4S)-4-Hydroxy-2,3,4,5-tetrahydrodipicolinate => 2,3,4,5-Tetrahydrodipicolinate. 2,3,4,5-Tetrahydrodipicolinate + NAD+ + H2O <=> (2S,4S)-4-Hydroxy-2,3,4,5-tetrahydrodipicolinate + NADH + H+ (R04198, EC 1.17.1.8). Catalysed by 4-hydroxy-tetrahydrodipicolinate reductase: J4854_06120.
* (2S,4S)-4-Hydroxy-2,3,4,5-tetrahydrodipicolinate => 2,3,4,5-Tetrahydrodipicolinate. 2,3,4,5-Tetrahydrodipicolinate + NADP+ + H2O <=> (2S,4S)-4-Hydroxy-2,3,4,5-tetrahydrodipicolinate + NADPH + H+ (R04199, EC 1.17.1.8). Catalysed by 4-hydroxy-tetrahydrodipicolinate reductase: J4854_06120.

[Other genes on the map]
* J4854_06020: aspartate-semialdehyde dehydrogenase [K00133; EC 1.2.1.11]

This pathway is Monobactam biosynthesis - Streptococcus lactarius.
KEGG pathway slat00261
Class: Metabolism > Biosynthesis of other secondary metabolites
